Nucleotide excision repair - Methylocystis hydrogenophila
KEGG pathway msc03420
Organism: Methylocystis hydrogenophila (Prokaryotes > Bacteria > Alphaproteobacteria > Methylocystis)
Derived from the reference map by orthology, which does not show that the pathway is active here.
Class: Genetic Information Processing > Replication and repair

Genes:
BN69_3348: Mfd, transcription-repair coupling factor [K03723; EC 5.6.2.4]
uvrA (BN69_3149): UvrABC system protein [K03701]
BN69_0878: UvrABC system protein [K03702]
uvrC (BN69_3228): UvrABC system protein [K03703]
